MapMan bin: DNA damage response > DNA repair polymerase activities > DNA polymerase zeta heterodimer
Species: Carica papaya
Database: MapMan bin assignment (PLAZA 5.0)
Identifier: 14.2.6
Parent bin: DNA damage response > DNA repair polymerase activities
Child terms with annotated genes: DNA damage response > DNA repair polymerase activities > DNA polymerase zeta heterodimer > catalytic subunit REV3 (1); DNA damage response > DNA repair polymerase activities > DNA polymerase zeta heterodimer > processivity subunit REV7 (1)

DNA damage response > DNA repair polymerase activities > DNA polymerase zeta heterodimer > catalytic subunit REV3 (1):
Cpa.g.sc48.68

DNA damage response > DNA repair polymerase activities > DNA polymerase zeta heterodimer > processivity subunit REV7 (1):
- Cpa.g.sc67.70
